Pyridoxal 5'-phosphate salvage in Colletotrichum nymphaeae SA-01

Class: Cofactor metabolism. Proteins placed by automatic annotation (unreviewed entries).

Other members. Genes: CNYM01_03114 (A0A135SX77)
